Synthesis of ceramides and 1-deoxyceramides
Organism: Equus caballus. WikiPathways WP5194.
This pathway was inferred from Homo sapiens pathway WP5194.gpml (WP5194_r134708) with a 90.0% conversion rate.
Classified as: ceramide signaling pathway; lacto-series glycosphingolipid metabolic pathway; animal cell; sphingolipid biosynthetic pathway

Synthesis of ceramides and 1-deoxyceramides from serine and alanine, respectively, including the synthesis of complex glycosphingolipids in humans. Multiple complex sphingolipid synthesis reactions were added to improve pathway versatility. 1-Deoxyceramide synthesis shows many similarities with ceramide synthesis but has much less documentation, hence this comprehensive figure.

How the pathway is wired:
- Alanine => 1-Deoxy-3-ketosphinganine (catalysed by SPTLC1; bound by Palmitoyl-CoA)
- 1-Deoxy-3-ketosphinganine => 1-deoxysphinganine (catalysed by KDSR)
- 1-deoxysphinganine => 1-Deoxydihydroceramide (catalysed by (CERS4, CERS1, CERS2, CERS3, CERS5, CERS6, [Serine metabolism]))
- 1-Deoxydihydroceramide => 1-deoxysphinganine (catalysed by ASAH1)
- 1-Deoxydihydroceramide => 1-Deoxyceramide (catalysed by DES)
- 1-Deoxyceramide => 1-Deoxysphingosine (catalysed by (CERS4, CERS1, CERS2, CERS3, CERS5, CERS6))
- 1-Deoxysphingosine => 1-Deoxyceramide (catalysed by ASAH1)
- Serine => 3-Ketosphinganine (catalysed by SPTLC1; bound by Palmitoyl-CoA)
- 3-Ketosphinganine => Sphinganine (catalysed by KDSR)
- Sphinganine => Dihydroceramide (catalysed by (CERS4, CERS1, CERS2, CERS3, CERS5, CERS6, [Serine metabolism]))
- Dihydroceramide => Sphinganine (catalysed by ASAH1)
- Dihydroceramide => Ceramide (catalysed by DES)
- Ceramide => Glucosylceramide (catalysed by UGCG)
- Ceramide => Sphingomyelin (catalysed by (SGMS2, SGMS1))
- Ceramide => 1-O-acyl-ceramide (catalysed by DGAT1)
- Ceramide => Sphingosine (catalysed by (CERS4, CERS1, CERS2, CERS3, CERS5, CERS6))
- Ceramide => CerP(d18:1/16:0) (catalysed by CERK)
- Ceramide => Galactosylceramide (catalysed by UGT8)
- Glucosylceramide => Lactosylceramide (catalysed by B4GALT1)
- Lactosylceramide => Lc3Cer (catalysed by B3GNT5)
- Lactosylceramide => Isogloboside iGb3Cer (catalysed by A3GALT2)
- Lactosylceramide => GA2 (catalysed by B4GALNT1)
- Lactosylceramide => Globoside Gb3Cer (catalysed by A4GALT)
- Sphingosine => Ceramide (catalysed by ASAH1)
- Sphingosine => Sphingosine-1-phosphate (catalysed by S1P)
- Sphingosine-1-phosphate => Sphingosine (catalysed by SPHK1)
- Sphingosine-1-phosphate cleaves Phosphoethanolamine (catalysed by S1P lyase; this step cleaves Hexadecenal)
- Galactosylceramide cleaves Sulphatide (this step cleaves Ganglioside GM4)

Also drawn, without a connecting line: CERS1; CERS2; CERS3; CERS5; CERS4; CERS6; SGMS1; SGMS2

Members (22): CERS4, UGT8, UGCG, B3GNT5, KDSR, SPTLC1, DGAT1, B4GALNT1, CERK, ASAH1, A4GALT, CERS1, A3GALT2, SGMS2, CERS2, SPHK1, SGMS1, CERS3, DES, B4GALT1, CERS5, CERS6

Compounds: Alanine, Ceramide, Sphingosine-1-phosphate, 3-Ketosphinganine, Hexadecenal, Serine, Lc3Cer, 1-O-acyl-ceramide, Phosphoethanolamine, GA2, CerP(d18:1/16:0), Ganglioside GM4, Sulphatide, Sphinganine, Sphingosine, Dihydroceramide, Galactosylceramide, Lactosylceramide, Globoside Gb3Cer, S1P, Sphingomyelin, Palmitoyl-CoA, Glucosylceramide, Isogloboside iGb3Cer, 1-Deoxyceramide, 1-Deoxy-3-ketosphinganine, 1-deoxysphinganine, 1-Deoxysphingosine, 1-Deoxydihydroceramide

Linked pathways: Sphingolipid metabolism overview; Sphingolipid pathway; Serine metabolism
Notes on components:
- DGAT1: Uncertain, source material did not specify what protein isoform is responsible for this reaction.
Literature for components:
- UGT8: PMID 29602400
- GA2: PMID 29602400
- CerP(d18:1/16:0): PMID 29602400
- KDSR: PMID 33630410
- SPTLC1: PMID 33630410
- DGAT1: PMID 29602400
- CERK: PMID 29602400
- ASAH1: PMID 33630410
- S1P: PMID 33630410
- DES: PMID 33630410
- 1-Deoxyceramide: PMID 33630410
- 1-Deoxy-3-ketosphinganine: PMID 33630410
- 1-Deoxysphingosine: PMID 33630410
- 1-Deoxydihydroceramide: PMID 33630410
- B4GALT1: PMID 33673027
References:
- Sen P et al. (2021) 1-Deoxyceramides - Key players in lipotoxicity and progression to type 2 diabetes? Acta Physiol (Oxf). PMID 33630410
- Shayman JA . PMID 29602400
- Chatterjee S et al. (2021) Convergence: Lactosylceramide-Centric Signaling Pathways Induce Inflammation, Oxidative Stress, and Other Phenotypic Outcomes. Int J Mol Sci. PMID 33673027